MapMan bin: Amino acid metabolism > degradation > aromatic amino acid
Species: Brassica rapa
Database: MapMan bin assignment (PLAZA 5.0)
Identifier: 4.2.8
Parent bin: Amino acid metabolism > degradation
Child terms with annotated genes: Amino acid metabolism > degradation > aromatic amino acid > aromatic-amino-acid aminotransferase (3); Amino acid metabolism > degradation > aromatic amino acid > aromatic amino acid decarboxylase (6); Amino acid metabolism > degradation > aromatic amino acid > tyrosine (22)

Amino acid metabolism > degradation > aromatic amino acid > aromatic-amino-acid aminotransferase (3):
BraA07t32034Z, BraA07t30306Z, BraA02t07355Z

Amino acid metabolism > degradation > aromatic amino acid > aromatic amino acid decarboxylase (6):
- BraA09t36926Z
- BraA09t41280Z
- BraA07t27828Z
- BraA07t27829Z
- BraA09t36929Z
- BraA01t00870Z

Amino acid metabolism > degradation > aromatic amino acid > tyrosine (22):
BraA03t14872Z BraA03t14874Z BraA08t33591Z BraA02t08299Z BraA02t06129Z BraA05t20548Z BraA09t36904Z BraA03t11911Z BraA09t37992Z BraA06t27247Z BraA09t41002Z BraA07t27807Z BraA06t24129Z BraA09t41266Z BraA03t14522Z BraA03t14518Z BraA01t00895Z BraA09t40780Z BraA02t06124Z BraA01t01431Z BraA01t00894Z BraA01t01430Z
